A KEGG organism pathway
Organism: Shouchella hunanensis (Prokaryotes > Bacteria > Bacilli > Shouchella)
Genes are placed on KEGG's reference pathway by orthology. The organism may not use every step.

## Genes
  ddlA (PQ477_02200): D-alanine--D-alanine ligase [K01921; EC 6.3.2.4]
  alr (PQ477_13760): alanine racemase [K01775; EC 5.1.1.1]
  PQ477_20595: UDP-N-acetylmuramoyl-tripeptide--D-alanyl-D-alanine ligase [K01929; EC 6.3.2.10]
  mraY (PQ477_20590): phospho-N-acetylmuramoyl-pentapeptide-transferase [K01000; EC 2.7.8.13]
  PQ477_08045: undecaprenyldiphospho-muramoylpentapeptide beta-N-acetylglucosaminyltransferase [K02563; EC 2.4.1.227]
  PQ477_03805: M15 family metallopeptidase [K07260; EC 3.4.17.14]

The pathway described above: Vancomycin resistance - Shouchella hunanensis
KEGG pathway shua01502
Class: Human Diseases > Drug resistance: antimicrobial

Vancomycin (VCM) is a glycopeptide antibiotic agent that inhibits the synthesis of peptidolgycan in the production of bacterial cell walls. It is active in most Gram-positive bacteria and acts by binding to the D-Ala-D-Ala C-terminus of pentapeptide, thus blocking the addition of subunits to the peptidoglycan backbone. The resistance to VCM was first described among enterococci in the late 1980s in Europe. Subsequently, vancomycin-resistant enteococci (VRE) have been observed in many countries. The genes encoding resistance are carried on plasmids that can tranfer themselves from cell to cell and on tranponsons that can jump from plamids to the chromosome. Up to now, at least six resistance operon types are characterized, namely VanA, VanB, VanC, VanD, VanE and VanG. The VanA and VanB operons are detected on plasmids or in the chromosome, whereas the rest are found in the chromosome. In addition, Streptomyces, which is non-pathogenic, non-glycopeptide-producing actinomycete, also shows high-level resistance to VCM. In Streptomyces, novel genes (vanK and vanJ) are characterized with no counterparts found in the resistance clusters of pathogenic bacteria. The expression of vancomycin resistance pathway is induced by the VanS-VanR two component system, and D-Ala-D-Lac or D-Ala-D-Ser dipsipeptides are formed in place of D-Ala-D-Ala dipeptide. Thus, VCM cannot bind to pentadepsipeptide[D-Lac] or pentadepsipeptide[D-Ser]. The D-Ala-D-Lac variation shows high levels of resistance to VCM, especially in VanA type, wheras the D-Ala-D-Ser variation shows low levels of resistance. The modified pepidoglycan can interact with cross-linking enzymes (PBPs), thus cell wall is successfully formed.
